S-adenosyl-L-methionine biosynthesis in Clostridium paraputrificum

Class: Amino-acid biosynthesis. Proteins placed by automatic annotation (unreviewed entries).

Sub-pathway: S-adenosyl-L-methionine from L-methionine
Step 1 of 1: methionine adenosyltransferase (EC 2.5.1.6). Genes: metK (CP373A1_03830, A0A173XJ42)
  L-methionine + ATP + H2O = S-adenosyl-L-methionine + phosphate + diphosphate [RHEA:21080]
